Organism: Chara braunii
Source: MapMan bin assignment (PLAZA 5.0)

Genes assigned to this bin (1):
- CBR_g60059

MapMan bin: Chromatin organisation > histone chaperone activities > HIRA histone chaperone complex > component HIRA
Identifier: 12.2.3.1
Parent bin: Chromatin organisation > histone chaperone activities > HIRA histone chaperone complex
